L-cysteine biosynthesis in Thomasclavelia cocleata

Class: Amino-acid biosynthesis. Proteins placed by automatic annotation (unreviewed entries).

Sub-pathway: L-cysteine from L-serine
Step 1 of 2: serine O-acetyltransferase (EC 2.3.1.30). Genes: SAMN04489758_13919 (A0A1I0H029)
  L-serine + acetyl-CoA = O-acetyl-L-serine + CoA [RHEA:24560]
Step 2 of 2: cysteine synthase (EC 2.5.1.47). Genes: SAMN04489758_103110 (A0A1I0CLJ3), SAMN04489758_103109 (A0A1I0CMG1)
  O-acetyl-L-serine + hydrogen sulfide = L-cysteine + acetate [RHEA:14829]
